Osmoregulated periplasmic glucan (OPG) biosynthesis in Methylobacterium radiodurans

Class: Glycan metabolism. Proteins placed by automatic annotation (unreviewed entries).

Other members. Genes: DK427_03505 (A0A2U8VNB2), DK427_17815 (A0A2U8VVH1)
